Organism: Setaria italica
Source: MapMan bin assignment (PLAZA 5.0)

Genes assigned to this bin (6):
Seita.1G329500, Seita.8G192900, Seita.2G231900, Seita.9G547000, Seita.4G080300, Seita.9G225600

MapMan bin: Cell cycle organisation > cell cycle control > cyclin-dependent regulation > cyclin-dependent protein kinase inhibitor activities > inhibitor (KRP/ICK)
Identifier: 13.1.1.3.1
Parent bin: Cell cycle organisation > cell cycle control > cyclin-dependent regulation > cyclin-dependent protein kinase inhibitor activities
